Pathway: Valine, leucine and isoleucine biosynthesis - Parabacteroides faecis
KEGG pathway pfai00290
Organism: Parabacteroides faecis (Prokaryotes > Bacteria > Bacteroidota > Parabacteroides)
The steps and any description are KEGG's general ones. This genome's genes are matched to them by orthology.
Class: Metabolism > Amino acid metabolism

Valine/isoleucine biosynthesis, pyruvate => valine / 2-oxobutanoate => isoleucine (module M00019, complete in this genome):
Step 1: Pyruvate => (S)-2-Acetolactate. (S)-2-Acetolactate + CO2 <=> 2 Pyruvate (R00226, EC 2.2.1.6). Catalysed by acetolactate synthase I/II/III large subunit: ilvB (NXY11_15555); acetolactate synthase I/III small subunit: ilvN (NXY11_15550).
Step 2: (S)-2-Acetolactate <=> 3-Hydroxy-3-methyl-2-oxobutanoic acid (R05071, EC 1.1.1.86). Catalysed by ketol-acid reductoisomerase: ilvC (NXY11_15540).
Step 3: 3-Hydroxy-3-methyl-2-oxobutanoic acid <=> (R)-2,3-Dihydroxy-3-methylbutanoate. (R)-2,3-Dihydroxy-3-methylbutanoate + NADP+ <=> 3-Hydroxy-3-methyl-2-oxobutanoic acid + NADPH + H+ (R04440, EC 1.1.1.86). Catalysed by ketol-acid reductoisomerase: ilvC.
- Alternative to steps 2-3: (S)-2-Acetolactate => (R)-2,3-Dihydroxy-3-methylbutanoate. (R)-2,3-Dihydroxy-3-methylbutanoate + NADP+ <=> (S)-2-Acetolactate + NADPH + H+ (R04439, EC 1.1.1.86). Catalysed by ketol-acid reductoisomerase: ilvC.
Step 4: (R)-2,3-Dihydroxy-3-methylbutanoate => 3-Methyl-2-oxobutanoic acid. (R)-2,3-Dihydroxy-3-methylbutanoate <=> 3-Methyl-2-oxobutanoic acid + H2O (R04441, EC 4.2.1.9). Catalysed by dihydroxy-acid dehydratase: NXY11_11655, ilvD (NXY11_15560).
Step 5: 3-Methyl-2-oxobutanoic acid => L-Valine. L-Valine + 2-Oxoglutarate <=> 3-Methyl-2-oxobutanoic acid + L-Glutamate (R01214, EC 2.6.1.42). Catalysed by branched-chain amino acid aminotransferase: NXY11_11555.
Step 6: New starting compound: 2-Oxobutanoate => (S)-2-Aceto-2-hydroxybutanoate. Pyruvate + 2-Oxobutanoate <=> (S)-2-Aceto-2-hydroxybutanoate + CO2 (R08648, EC 2.2.1.6). Catalysed by acetolactate synthase I/II/III large subunit: ilvB; acetolactate synthase I/III small subunit: ilvN.
Step 7: (S)-2-Aceto-2-hydroxybutanoate <=> (R)-3-Hydroxy-3-methyl-2-oxopentanoate (R05069, EC 1.1.1.86). Catalysed by ketol-acid reductoisomerase: ilvC.
Step 8: (R)-3-Hydroxy-3-methyl-2-oxopentanoate <=> (R)-2,3-Dihydroxy-3-methylpentanoate. (R)-2,3-Dihydroxy-3-methylpentanoate + NADP+ <=> (R)-3-Hydroxy-3-methyl-2-oxopentanoate + NADPH + H+ (R05068, EC 1.1.1.86). Catalysed by ketol-acid reductoisomerase: ilvC.
Step 9: (R)-2,3-Dihydroxy-3-methylpentanoate => (S)-3-Methyl-2-oxopentanoic acid. (R)-2,3-Dihydroxy-3-methylpentanoate <=> (S)-3-Methyl-2-oxopentanoic acid + H2O (R05070, EC 4.2.1.9). Catalysed by dihydroxy-acid dehydratase: NXY11_11655, ilvD.
Step 10: (S)-3-Methyl-2-oxopentanoic acid => L-Isoleucine. L-Isoleucine + 2-Oxoglutarate <=> (S)-3-Methyl-2-oxopentanoic acid + L-Glutamate (R02199, EC 2.6.1.42). Catalysed by branched-chain amino acid aminotransferase: NXY11_11555.

Isoleucine biosynthesis, pyruvate => 2-oxobutanoate (module M00535, complete in this genome):
Step 1: Pyruvate => (R)-2-Methylmalate. Acetyl-CoA + Pyruvate + H2O <=> (R)-2-Methylmalate + CoA (R07399, EC 2.3.3.21). Catalysed by (R)-citramalate synthase: NXY11_15445.
Step 2: (R)-2-Methylmalate => 2-Methylmaleate. (R)-2-Methylmalate <=> 2-Methylmaleate + H2O (R03896, EC 4.2.1.35). Catalysed by 3-isopropylmalate/(R)-2-methylmalate dehydratase large subunit: leuC (NXY11_15460); 3-isopropylmalate/(R)-2-methylmalate dehydratase small subunit: leuD (NXY11_15455).
Step 3: 2-Methylmaleate => D-erythro-3-Methylmalate. 2-Methylmaleate + H2O <=> D-erythro-3-Methylmalate (R03898, EC 4.2.1.35). Catalysed by 3-isopropylmalate/(R)-2-methylmalate dehydratase large subunit: leuC; 3-isopropylmalate/(R)-2-methylmalate dehydratase small subunit: leuD.
Step 4: D-erythro-3-Methylmalate => 2-Oxobutanoate. 2-Oxobutanoate + CO2 + NADH + H+ <=> D-erythro-3-Methylmalate + NAD+ (R00994, EC 1.1.1.85). Catalysed by 3-isopropylmalate dehydrogenase: leuB (NXY11_15435).

Leucine biosynthesis, 2-oxoisovalerate => 2-oxoisocaproate (module M00432, complete in this genome):
Step 1: 3-Methyl-2-oxobutanoic acid + Acetyl-CoA => alpha-Isopropylmalate. alpha-Isopropylmalate + CoA <=> Acetyl-CoA + 3-Methyl-2-oxobutanoic acid + H2O (R01213, EC 2.3.3.13). Catalysed by 2-isopropylmalate synthase: NXY11_15465.
Step 2: alpha-Isopropylmalate <=> (2R,3S)-3-Isopropylmalate. alpha-Isopropylmalate <=> 2-Isopropylmaleate + H2O (R03968, EC 4.2.1.33). Catalysed by 3-isopropylmalate/(R)-2-methylmalate dehydratase large subunit: leuC; 3-isopropylmalate/(R)-2-methylmalate dehydratase small subunit: leuD. Then: (2R,3S)-3-Isopropylmalate <=> 2-Isopropylmaleate + H2O (R04001, EC 4.2.1.33). Catalysed by 3-isopropylmalate/(R)-2-methylmalate dehydratase large subunit: leuC; 3-isopropylmalate/(R)-2-methylmalate dehydratase small subunit: leuD.
Step 3: (2R,3S)-3-Isopropylmalate => 4-Methyl-2-oxopentanoate. (2R,3S)-3-Isopropylmalate + NAD+ <=> (2S)-2-Isopropyl-3-oxosuccinate + NADH + H+ (R04426, EC 1.1.1.85). Catalysed by 3-isopropylmalate dehydrogenase: leuB. Then: 4-Methyl-2-oxopentanoate + CO2 <=> (2S)-2-Isopropyl-3-oxosuccinate (R01652). Non-enzymatic.

Further reactions:
- L-Threonine => 2-Oxobutanoate. L-Threonine <=> 2-Oxobutanoate + Ammonia (R00996, EC 4.3.1.19). Catalysed by threonine dehydratase: ilvA (NXY11_22405).
- L-Leucine <=> 4-Methyl-2-oxopentanoate. L-Leucine + 2-Oxoglutarate <=> 4-Methyl-2-oxopentanoate + L-Glutamate (R01090, EC 2.6.1.42). Catalysed by branched-chain amino acid aminotransferase: NXY11_11555.

Modules complete in this genome:
- Valine/isoleucine biosynthesis, pyruvate => valine / 2-oxobutanoate => isoleucine (M00019)
- Isoleucine biosynthesis, pyruvate => 2-oxobutanoate (M00535)
- Isoleucine biosynthesis, threonine => 2-oxobutanoate => isoleucine (M00570)
- Leucine biosynthesis, 2-oxoisovalerate => 2-oxoisocaproate (M00432)
